A KEGG organism pathway
Organism: Oncorhynchus kisutch (coho salmon) (Eukaryotes > Animals > Fishes > other Teleostei)
Projected from a reference pathway through KEGG orthologs, so not all of it need apply to this organism.

Reaction sequence 1
(1) Choline => Choline phosphate. ATP + Choline <=> ADP + Choline phosphate (R01021, EC 2.7.1.32). Catalysed by choline/ethanolamine kinase: chka (109867078).
(2) Choline phosphate => CDP-choline. CTP + Choline phosphate <=> Diphosphate + CDP-choline (R01890, EC 2.7.7.15). Catalysed by choline-phosphate cytidylyltransferase: 109878523.
(3) CDP-choline => Phosphatidylcholine. CDP-choline + 1,2-Diacyl-sn-glycerol <=> CMP + Phosphatidylcholine (R01321, EC 2.7.8.2). Catalysed by diacylglycerol cholinephosphotransferase: 109896668, chpt1 (109896669).

Reaction sequence 2
(1) Phosphatidylethanolamine => Phosphatidyl-N-methylethanolamine. S-Adenosyl-L-methionine + Phosphatidylethanolamine <=> S-Adenosyl-L-homocysteine + Phosphatidyl-N-methylethanolamine (R02056, EC 2.1.1.17). Catalysed by phosphatidylethanolamine/phosphatidyl-N-methylethanolamine N-methyltransferase: pemt (109865778).
(2) Phosphatidyl-N-methylethanolamine => Phosphatidyl-N-dimethylethanolamine. S-Adenosyl-L-methionine + Phosphatidyl-N-methylethanolamine <=> S-Adenosyl-L-homocysteine + Phosphatidyl-N-dimethylethanolamine (R03424, EC 2.1.1.71). Catalysed by phosphatidylethanolamine/phosphatidyl-N-methylethanolamine N-methyltransferase: pemt.
(3) Phosphatidyl-N-dimethylethanolamine => Phosphatidylcholine. S-Adenosyl-L-methionine + Phosphatidyl-N-dimethylethanolamine <=> S-Adenosyl-L-homocysteine + Phosphatidylcholine (R01320, EC 2.1.1.71). Catalysed by phosphatidylethanolamine/phosphatidyl-N-methylethanolamine N-methyltransferase: pemt.

Reaction sequence 3
(1) Ethanolamine => Ethanolamine phosphate. ATP + Ethanolamine <=> ADP + Ethanolamine phosphate (R01468, EC 2.7.1.82). Catalysed by ethanolamine kinase: 109864291, 109896736; choline/ethanolamine kinase: chka.
(2) Ethanolamine phosphate => CDP-ethanolamine. CTP + Ethanolamine phosphate <=> Diphosphate + CDP-ethanolamine (R02038, EC 2.7.7.14). Catalysed by ethanolamine-phosphate cytidylyltransferase: 109886017.
(3) CDP-ethanolamine => Phosphatidylethanolamine. CDP-ethanolamine + 1,2-Diacyl-sn-glycerol <=> CMP + Phosphatidylethanolamine (R02057, EC 2.7.8.1). Catalysed by ethanolaminephosphotransferase: selenoi (109881380).

Further reactions
* Phosphatidate => CDP-diacylglycerol. CTP + Phosphatidate <=> Diphosphate + CDP-diacylglycerol (R01799, EC 2.7.7.41). Catalysed by phosphatidate cytidylyltransferase: 109882074.
* Choline => Acetylcholine. Acetyl-CoA + Choline <=> CoA + Acetylcholine (R01023, EC 2.3.1.6). Catalysed by choline O-acetyltransferase: 109883100, 109899962.
* Acetylcholine => Choline. Acetylcholine + H2O <=> Choline + Acetate (R01026, EC 3.1.1.7). Catalysed by acetylcholinesterase: 109876435, ache (109896862).
* Choline phosphate => Choline. Choline phosphate + H2O <=> Choline + Orthophosphate (R06871, EC 3.1.3.75). Catalysed by phosphoethanolamine/phosphocholine phosphatase: 109865517, 109893295, 109898394.
* Phosphatidylcholine => Phosphatidate. Phosphatidylcholine + H2O <=> Phosphatidate + Choline (R01310, EC 3.1.4.4). Catalysed by phospholipase D1/2: 109875656, 109892677, 109906747, 109909907; phospholipase D3/4: 109894543, 109903996, 109905463, 109908913.
* Phosphatidate => 1,2-Diacyl-sn-glycerol. Phosphatidate + H2O <=> 1,2-Diacyl-sn-glycerol + Orthophosphate (R02239, EC 3.1.3.4). Catalysed by phospholipid phosphatase: 109868273, 109872115, 109875148, 109879737, 109880124, 109882869, 109890557, plpp1a (109892375), 109896141, plpp3 (109897189), 109897871, 109902527, 109902694, 116359029, 116375934; phosphatidate phosphatase LPIN: 109891382, 109891954, 109893794, 109899482, lpin1a (109904506), 109908788; diacylglycerol diphosphate phosphatase / phosphatidate phosphatase: 109872187, 109888927.
* 1,2-Diacyl-sn-glycerol => Phosphatidate. ATP + 1,2-Diacyl-sn-glycerol <=> ADP + Phosphatidate (R02240, EC 2.7.1.107). Catalysed by diacylglycerol kinase (ATP): dgkd (109864468), dgkzb (109867307), dgkg (109867977), 109869595, 109879103, 109885361, si:dkey-172j4.3 (109885728), 109889485, 109896321, 109902505.
* Phosphatidylcholine => 1-Acyl-sn-glycero-3-phosphocholine. Phosphatidylcholine + H2O <=> 1-Acyl-sn-glycero-3-phosphocholine + Fatty acid (R01315, EC 3.1.1.4). Catalysed by secretory phospholipase A2: 109865954, 109877064, pla2g1b (109878424), 109878434, 109879864, 109881937, pla2g12b (109882801), 109889298, pla2g3 (109891715), 109892249, 109895093, 109897603, 109904849, 109909428, 116358891, 116364344; phospholipase B1, membrane-associated: 109866435, 109900910, si:dkey-177p2.18 (109901390), 116374729; cytosolic phospholipase A2: pla2g4aa (109871574), pla2g4f.1 (109889895), 109898161, 109899096, pla2g4ab (109902883), 109906823, 116354066; calcium-independent phospholipase A2: 109884205, 116352991; HRAS-like suppressor 3: 109874224, 109879827, 109887793, plaat1l (109894727), 109910276, 116353333.
* 1-Acyl-sn-glycero-3-phosphocholine => Phosphatidylcholine. Acyl-CoA + 1-Acyl-sn-glycero-3-phosphocholine <=> CoA + Phosphatidylcholine (R01318, EC 2.3.1.23). Catalysed by lysophosphatidylcholine acyltransferase / lyso-PAF acetyltransferase: 109878793, 109903460; lysophospholipid acyltransferase: 109896889; lysophospholipid acyltransferase 5: 109902177, 109910315.
* Phosphatidylcholine => 2-Acyl-sn-glycero-3-phosphocholine. Phosphatidylcholine + H2O <=> 2-Acyl-sn-glycero-3-phosphocholine + Fatty acid (R01316, EC 3.1.1.32). Catalysed by HRAS-like suppressor 3: 109874224, 109879827, 109887793, plaat1l, 109910276, 116353333.
* Phosphatidylcholine => 1-Acyl-sn-glycero-3-phosphocholine. Phosphatidylcholine + Sterol <=> 1-Acyl-sn-glycero-3-phosphocholine + Steryl ester (R02114, EC 2.3.1.43). Catalysed by lecithin-cholesterol acyltransferase: lcat (109867093), 109868306.
* 1-Acyl-sn-glycero-3-phosphocholine => sn-Glycero-3-phosphocholine. 1-Acyl-sn-glycero-3-phosphocholine + H2O <=> sn-Glycero-3-phosphocholine + Fatty acid (R02746, EC 3.1.1.5). Catalysed by lysophospholipase I: lypla1 (109899473); lysophospholipase III: 109889256; phospholipase B1, membrane-associated: 109866435, 109900910, si:dkey-177p2.18, 116374729; lysophospholipid hydrolase: 109909493.
* sn-Glycero-3-phosphocholine => sn-Glycerol 3-phosphate + Choline. sn-Glycero-3-phosphocholine + H2O <=> Choline + sn-Glycerol 3-phosphate (R01030, EC 3.1.4.2). Catalysed by glycerophosphocholine phosphodiesterase: gdpd5b (109909242).
* sn-Glycerol 3-phosphate <=> Glycerone phosphate. sn-Glycerol 3-phosphate + NAD+ <=> Glycerone phosphate + NADH + H+ (R00842, EC 1.1.1.8). Catalysed by glycerol-3-phosphate dehydrogenase (NAD+): 109886574, 109890617, 109907795, 116359340.
* Glycerone phosphate => Acylglycerone phosphate. Acyl-CoA + Glycerone phosphate <=> CoA + Acylglycerone phosphate (R01013, EC 2.3.1.42). Catalysed by glyceronephosphate O-acyltransferase: gnpat2 (109885185), gnpat (109900742).
* 1-Acyl-sn-glycerol 3-phosphate => Phosphatidate. Phosphatidate + CoA <=> 1-Acyl-sn-glycerol 3-phosphate + Acyl-CoA (R02241, EC 2.3.1.51). Catalysed by lysocardiolipin and lysophospholipid acyltransferase: lclat1 (109894396); lysophosphatidic acid acyltransferase / lysophosphatidylinositol acyltransferase: 109867234, agpat4 (109870570); lysophosphatidiate acyltransferase: 109899871.
* sn-Glycerol 3-phosphate => 1-Acyl-sn-glycerol 3-phosphate. sn-Glycerol 3-phosphate + Acyl-CoA <=> 1-Acyl-sn-glycerol 3-phosphate + CoA (R00851, EC 2.3.1.15). Catalysed by glycerol-3-phosphate O-acyltransferase 1/2: gpam (109865529), gpat2 (109896051); glycerol-3-phosphate O-acyltransferase 3/4: gpat3 (109868010), 109892079, 109895896, 109896130.
* CDP-glycerol => sn-Glycerol 3-phosphate. CDP-glycerol + H2O <=> CMP + sn-Glycerol 3-phosphate (R00855, EC 3.6.1.16). Catalysed by manganese-dependent ADP-ribose/CDP-alcohol diphosphatase: adprm (109870476).
* Phosphatidylserine => 2-Acyl-sn-glycero-3-phosphoserine. Phosphatidylserine + H2O <=> 2-Acyl-sn-glycero-3-phosphoserine + Fatty acid (R04034, EC 3.1.1.32). Catalysed by HRAS-like suppressor 3: 109874224, 109879827, 109887793, plaat1l, 109910276, 116353333.
* 2-Acyl-sn-glycero-3-phosphocholine => sn-Glycero-3-phosphocholine. 2-Acyl-sn-glycero-3-phosphocholine + H2O <=> sn-Glycero-3-phosphocholine + Fatty acid (R02747, EC 3.1.1.5). Catalysed by phospholipase B1, membrane-associated: 109866435, 109900910, si:dkey-177p2.18, 116374729; lysophospholipid hydrolase: 109909493.
* Phosphatidylethanolamine => Phosphatidate. Phosphatidylethanolamine + H2O <=> Ethanolamine + Phosphatidate (R02051, EC 3.1.4.4). Catalysed by phospholipase D1/2: 109875656, 109892677, 109906747, 109909907; phospholipase D3/4: 109894543, 109903996, 109905463, 109908913.
* Phosphatidylethanolamine => Ethanolamine phosphate + 1,2-Diacyl-sn-glycerol. Phosphatidylethanolamine + H2O <=> 1,2-Diacyl-sn-glycerol + Ethanolamine phosphate (R02052, EC 3.1.4.62). Catalysed by sphingomyelin synthase / ceramide phosphoethanolamine synthase / phosphatidylethanolamine phospholipase C: 109865539, 109870398, 109876657, sgms2b (109885490), 109889944, 116360046; ceramide phosphoethanolamine synthase / phosphatidylethanolamine phospholipase C: 109865222, 109870161, 109899943.
* Ethanolamine phosphate => Acetaldehyde. Ethanolamine phosphate + H2O <=> Acetaldehyde + Ammonia + Orthophosphate (R00748, EC 4.2.3.2). Catalysed by ethanolamine-phosphate phospho-lyase: etnppl (109906635).
* Ethanolamine phosphate => Ethanolamine. Ethanolamine phosphate + H2O <=> Ethanolamine + Orthophosphate (R06870, EC 3.1.3.75). Catalysed by phosphoethanolamine/phosphocholine phosphatase: 109865517, 109893295, 109898394.
* Phosphatidylethanolamine => 1-Acyl-sn-glycero-3-phosphoethanolamine. Phosphatidylethanolamine + H2O <=> 1-Acyl-sn-glycero-3-phosphoethanolamine + Fatty acid (R02053, EC 3.1.1.4). Catalysed by secretory phospholipase A2: 109865954, 109877064, pla2g1b, 109878434, 109879864, 109881937, pla2g12b, 109889298, pla2g3, 109892249, 109895093, 109897603, 109904849, 109909428, 116358891, 116364344; phospholipase B1, membrane-associated: 109866435, 109900910, si:dkey-177p2.18, 116374729; cytosolic phospholipase A2: pla2g4aa, pla2g4f.1, 109898161, 109899096, pla2g4ab, 109906823, 116354066; calcium-independent phospholipase A2: 109884205, 116352991; HRAS-like suppressor 3: 109874224, 109879827, 109887793, plaat1l, 109910276, 116353333.
* 1-Acyl-sn-glycero-3-phosphoethanolamine => sn-Glycero-3-phosphoethanolamine. 1-Acyl-sn-glycero-3-phosphoethanolamine + H2O <=> Fatty acid + sn-Glycero-3-phosphoethanolamine (R03416, EC 3.1.1.5). Catalysed by lysophospholipase I: lypla1; phospholipase B1, membrane-associated: 109866435, 109900910, si:dkey-177p2.18, 116374729; lysophospholipid hydrolase: 109909493.
* sn-Glycero-3-phosphoethanolamine => Ethanolamine + sn-Glycerol 3-phosphate. sn-Glycero-3-phosphoethanolamine + H2O <=> Ethanolamine + sn-Glycerol 3-phosphate (R01470, EC 3.1.4.2). Catalysed by glycerophosphocholine phosphodiesterase: gdpd5b.
* 1-Acyl-sn-glycero-3-phosphoethanolamine => Phosphatidylethanolamine. Phosphatidylethanolamine + CoA <=> 1-Acyl-sn-glycero-3-phosphoethanolamine + Acyl-CoA (R04480, EC 2.3.1.23). Catalysed by lysophospholipid acyltransferase: 109896889; lysophospholipid acyltransferase 5: 109902177, 109910315.
* Phosphatidylethanolamine => 2-Acyl-sn-glycero-3-phosphoethanolamine. Phosphatidylethanolamine + H2O <=> 2-Acyl-sn-glycero-3-phosphoethanolamine + Fatty acid (R02054, EC 3.1.1.32). Catalysed by HRAS-like suppressor 3: 109874224, 109879827, 109887793, plaat1l, 109910276, 116353333.
* 2-Acyl-sn-glycero-3-phosphoethanolamine => sn-Glycero-3-phosphoethanolamine. 2-Acyl-sn-glycero-3-phosphoethanolamine + H2O <=> Fatty acid + sn-Glycero-3-phosphoethanolamine (R03417, EC 3.1.1.5). Catalysed by phospholipase B1, membrane-associated: 109866435, 109900910, si:dkey-177p2.18, 116374729; lysophospholipid hydrolase: 109909493.
* Phosphatidylethanolamine => Phosphatidylserine. Phosphatidylethanolamine + L-Serine <=> Phosphatidylserine + Ethanolamine (R07376, EC 2.7.8.29). Catalysed by phosphatidylserine synthase 2: ptdss2 (109867513).
* CDP-diacylglycerol => Phosphatidylglycerophosphate. CDP-diacylglycerol + sn-Glycerol 3-phosphate <=> CMP + Phosphatidylglycerophosphate (R01801, EC 2.7.8.5). Catalysed by CDP-diacylglycerol---glycerol-3-phosphate 3-phosphatidyltransferase: 109899899.
* CDP-diacylglycerol + Phosphatidylglycerol => Cardiolipin. Phosphatidylglycerol + CDP-diacylglycerol <=> Cardiolipin + CMP (R02030, EC 2.7.8.41). Catalysed by cardiolipin synthase (CMP-forming): crls1 (109894418).
* Monolysocardiolipin => Cardiolipin. Acyl-CoA + Monolysocardiolipin <=> CoA + Cardiolipin (R09037, EC 2.3.1.-). Catalysed by monolysocardiolipin acyltransferase: tafazzin (109882995); lysocardiolipin and lysophospholipid acyltransferase: lclat1.
* CDP-diacylglycerol => 1-Phosphatidyl-D-myo-inositol. CDP-diacylglycerol + myo-Inositol <=> CMP + 1-Phosphatidyl-D-myo-inositol (R01802, EC 2.7.8.11). Catalysed by CDP-diacylglycerol--inositol 3-phosphatidyltransferase: cdipt (109893138).
* 1-Acylglycerophosphoinositol => 1-Phosphatidyl-D-myo-inositol. Acyl-CoA + 1-Acylglycerophosphoinositol <=> CoA + 1-Phosphatidyl-D-myo-inositol (R09034, EC 2.3.1.-). Catalysed by lysocardiolipin and lysophospholipid acyltransferase: lclat1; lysophospholipid acyltransferase 7: mboat7 (109886301); lysophosphatidic acid acyltransferase / lysophosphatidylinositol acyltransferase: 109867234, agpat4.
* 1-Acyl-sn-glycero-3-phosphoserine => Phosphatidylserine. Acyl-CoA + 1-Acyl-sn-glycero-3-phosphoserine <=> CoA + Phosphatidylserine (R09035, EC 2.3.1.-). Catalysed by lysophospholipid acyltransferase: 109896889; lysophospholipid acyltransferase 5: 109902177, 109910315.
* 1-Acyl-sn-glycero-3-phosphoglycerol => Phosphatidylglycerol. Acyl-CoA + 1-Acyl-sn-glycero-3-phosphoglycerol <=> CoA + Phosphatidylglycerol (R09036, EC 2.3.1.-). Catalysed by lysophosphatidylcholine acyltransferase / lyso-PAF acetyltransferase: 109878793, 109903460; lysophospholipid acyltransferase: 109896889; lysocardiolipin and lysophospholipid acyltransferase: lclat1.

Name of this pathway: Glycerophospholipid metabolism - Oncorhynchus kisutch (coho salmon)
KEGG pathway oki00564
Class: Metabolism > Lipid metabolism

Modules complete in this genome
* Phosphatidylcholine (PC) biosynthesis, choline => PC (M00090)
* Phosphatidylcholine (PC) biosynthesis, PE => PC (M00091)
* Phosphatidylethanolamine (PE) biosynthesis, ethanolamine => PE (M00092)
